Aromatic Compound degradation in Acinetobacter boissieri ANC 4422
Subsystem of EMBL GEMs Acinetobacter boissieri ANC 4422, a genome-scale metabolic model of Acinetobacter boissieri ANC 4422. It holds 4 reactions and 1 gene.
The model file names no subsystems; reactions are grouped by the subsystem or pathway that their identifiers have in BiGG, VMH, KEGG or MetaCyc, so a group may be only a fragment of its pathway.

reaction | equation | compartment | EC | gene rule | PMID
Benzoylsuccinyl-CoA thiolase | CoA + 4 H+ + O-Succinylbenzoyl-CoA <-> Succinyl-CoA + Benzoyl-CoA | cytosol | - | - | -
Succinyl:benzoate CoA transferase | 4 H+ + Succinyl-CoA + Benzoate <-> Succinate + Benzoyl-CoA | cytosol | - | - | -
Benzaldehyde dehydrogenase | H2O + NAD+ + Benzaldehyde -> 2 H+ + NADH + Benzoate | cytosol | 1.2.1.29 | WP_092746600.1 | -
VNDH 2 | H2O + NAD+ + 4-Hydroxybenzaldehyde -> 4-Hydroxybenzoate + 2 H+ + NADH | cytosol | 1.2.1.64 | WP_092746600.1 | -